Fatty acid beta-oxidation in Bacillus smithii 7_3_47FAA

Class: Lipid metabolism. Proteins placed by automatic annotation (unreviewed entries).

Member: 3-hydroxyacyl-CoA dehydrogenase (EC 1.1.1.35). Genes: HMPREF1015_01108 (G9QH49)
  a (3S)-3-hydroxyacyl-CoA + NAD(+) = a 3-oxoacyl-CoA + NADH + H(+) [RHEA:22432]
